A KEGG organism pathway
Organism: Corynebacterium axilliensis (Prokaryotes > Bacteria > Actinomycetota > Corynebacterium)
Projected from a reference pathway through KEGG orthologs, so not all of it need apply to this organism.
Only part of this genome's gene assignments is listed here.

Reactions
* N-Acetyl-L-glutamate => N-Acetyl-L-glutamate 5-phosphate. ATP + N-Acetyl-L-glutamate <=> ADP + N-Acetyl-L-glutamate 5-phosphate (R02649, EC 2.7.2.8). Catalysed by acetylglutamate kinase: argB (ACKFR8_03130).
* N-(L-Arginino)succinate => L-Arginine + Fumarate. N-(L-Arginino)succinate <=> Fumarate + L-Arginine (R01086, EC 4.3.2.1). Catalysed by argininosuccinate lyase: argH (ACKFR8_03105).
* Ammonia => L-Glutamine. ATP + L-Glutamate + Ammonia <=> ADP + Orthophosphate + L-Glutamine (R00253, EC 6.3.1.2). Catalysed by glutamine synthetase: glnA (ACKFR8_05000).
* L-Glutamine => Carbamoyl phosphate. 2 ATP + L-Glutamine + HCO3- + H2O <=> 2 ADP + Orthophosphate + L-Glutamate + Carbamoyl phosphate (R00575, EC 6.3.5.5). Catalysed by carbamoyl-phosphate synthase large subunit: carB (ACKFR8_02250).
* L-Glutamine => Ammonia. L-Glutamine + H2O <=> L-Glutamate + Ammonia (R00256, EC 6.3.5.5). Catalysed by carbamoyl-phosphate synthase large subunit: carB.

Name of this pathway: Arginine biosynthesis - Corynebacterium axilliensis
KEGG pathway caxi00220
Class: Metabolism > Amino acid metabolism
